Pathway: Teichoic acid biosynthesis - Nitratifractor salsuginis
KEGG pathway nsa00552
Organism: Nitratifractor salsuginis (Prokaryotes > Bacteria > Campylobacterota > Nitratifractor)
Projected from a reference pathway through KEGG orthologs, so not all of it need apply to this organism.
Class: Metabolism > Glycan biosynthesis and metabolism

Reactions:
* di-trans,poly-cis-Undecaprenyl diphosphate => di-trans,poly-cis-Undecaprenyl phosphate. di-trans,poly-cis-Undecaprenyl diphosphate + H2O <=> di-trans,poly-cis-Undecaprenyl phosphate + Orthophosphate (R05627, EC 3.6.1.27). Catalysed by undecaprenyl-diphosphatase: Nitsa_1259.
* UDP-N-acetyl-D-glucosamine + di-trans,poly-cis-Undecaprenyl phosphate => N-Acetyl-alpha-D-glucosaminyl-diphospho-ditrans,octacis-undecaprenol. UDP-N-acetyl-D-glucosamine + di-trans,poly-cis-Undecaprenyl phosphate <=> N-Acetyl-alpha-D-glucosaminyl-diphospho-ditrans,octacis-undecaprenol + UMP (R12859, EC 2.7.8.33). Catalysed by UDP-GlcNAc:undecaprenyl-phosphate/decaprenyl-phosphate GlcNAc-1-phosphate transferase: Nitsa_1735.
* CDP-glycerol + 4-O-[(2R)-1-Glycerophospho]-N-acetyl-beta-D-mannosaminyl-(1->4)-N-acetyl-alpha-D-glucosaminyl-diphospho-ditrans,octacis-undecaprenol => PolyGroP-WTA. n CDP-glycerol + 4-O-[(2R)-1-Glycerophospho]-N-acetyl-beta-D-mannosaminyl-(1->4)-N-acetyl-alpha-D-glucosaminyl-diphospho-ditrans,octacis-undecaprenol <=> n CMP + PolyGroP-WTA (R12861, EC 2.7.8.12). Catalysed by CDP-glycerol glycerophosphotransferase: Nitsa_1415.
